Thiamine metabolism in Nosocomiicoccus massiliensis NP2
Subsystem of AGORA2 Nosocomiicoccus massiliensis NP2, a genome-scale metabolic model of Nosocomiicoccus massiliensis NP2, version 2.01. It holds 7 reactions and 7 genes.
Reactions are grouped by the subsystem they have in other AGORA2 strains.

- ATP + L-cysteine + 1-deoxy-D-xylulose 5-phosphate + L-tyrosine => 4-Hydroxy-benzyl alcohol + 4-Methyl-5-(2-phosphoethyl)-thiazole + L-alanine + AMP + CO2 + H2O + H+ + Diphosphate in the cytoplasm. thiazole phosphate synthesis, encoded by unknown gene and TJ68_RS01840 and unknown genes. MetaNetX MNXR69971.
- 2-Methyl-4-amino-5-hydroxymethylpyrimidine diphosphate + 4-Methyl-5-(2-phosphoethyl)-thiazole + H+ => Diphosphate + Thiamin monophosphate in the cytoplasm. thiamine-phosphate diphosphorylase (EC 2.5.1.3), encoded by TJ68_RS01960. MetaNetX MNXR55960.
- ATP + Thiamin => AMP + H+ + Thiamine diphosphate in the cytoplasm. Thiamin Pyrophosphokinase (Ec 2.7.6.2), encoded by TJ68_RS05760. KEGG R00619; MetaNetX MNXR104886.
- H2O + Thiamin => 4-Amino-5-hydroxymethyl-2-methylpyrimidine + 4-Methyl-5-(2-hydroxyethyl)-thiazole + H+ in the cytoplasm. thiaminase (EC 3.5.99.2), encoded by TJ68_RS00100. MetaNetX MNXR5106.
- 4-Amino-5-hydroxymethyl-2-methylpyrimidine + ATP => 4-Amino-2-methyl-5-phosphomethylpyrimidine + ADP + H+ in the cytoplasm. hydroxymethylpyrimidine kinase (ATP) (EC 2.7.1.49), encoded by TJ68_RS01955 or TJ68_RS01180. MetaNetX MNXR2985.
- 4-Amino-2-methyl-5-phosphomethylpyrimidine + ATP => 2-Methyl-4-amino-5-hydroxymethylpyrimidine diphosphate + ADP in the cytoplasm. phosphomethylpyrimidine kinase (EC 2.7.4.7), encoded by TJ68_RS01955 or TJ68_RS01180. MetaNetX MNXR69768.
- 4-Methyl-5-(2-hydroxyethyl)-thiazole + ATP => 4-Methyl-5-(2-phosphoethyl)-thiazole + ADP + H+ in the cytoplasm. hydroxyethylthiazole kinase (EC 2.7.1.50), encoded by TJ68_RS01965. MetaNetX MNXR2946.

Genes: TJ68_RS01965, TJ68_RS01955, TJ68_RS01180, TJ68_RS01840, TJ68_RS05760, TJ68_RS00100, TJ68_RS01960